Molybdopterin biosynthesis in Lacipirellula limnantheis

Class: Cofactor biosynthesis. Proteins placed by automatic annotation (unreviewed entries).

Member: molybdopterin molybdotransferase (EC 2.10.1.1). Genes: moeA (I41_02820, A0A517TRX8)
  adenylyl-molybdopterin + molybdate = Mo-molybdopterin + AMP + H(+) [RHEA:35047]
Member: GTP 3',8-cyclase (EC 4.1.99.22). Genes: moaA_1 (I41_20640, A0A517TWY1)
  GTP + AH2 + S-adenosyl-L-methionine = (8S)-3',8-cyclo-7,8-dihydroguanosine 5'-triphosphate + 5'-deoxyadenosine + L-methionine + A + H(+) [RHEA:49576]
Member: cyclic pyranopterin monophosphate synthase (EC 4.6.1.17). Genes: moaC1 (I41_12370, A0A517TUM3)
  (8S)-3',8-cyclo-7,8-dihydroguanosine 5'-triphosphate = cyclic pyranopterin phosphate + diphosphate [RHEA:49580]
Other members. Genes: moaD (I41_20620, A0A517TWY3), moaB (I41_52850, A0A517U645)
